Tyrosine metabolism in Lacinutrix jangbogonensis PAMC 27137
Subsystem of EMBL GEMs Lacinutrix jangbogonensis PAMC 27137, a genome-scale metabolic model of Lacinutrix jangbogonensis PAMC 27137. It holds 5 reactions and 4 genes.
The model file names no subsystems; reactions are grouped by the subsystem or pathway that their identifiers have in BiGG, VMH, KEGG or MetaCyc, so a group may be only a fragment of its pathway.

1. 4 Hydroxyphenylpyruvateoxygen oxidoreductase (34HPPOR), EC 1.13.11.27
   3-(4-Hydroxyphenyl)pyruvate + O2 -> CO2 + Homogentisate  (cytosol)
   Genes: WP_034062740.1

2. Homogentisateoxygen 1 2 oxidoreductase  decyclizing (HGNTOR), EC 1.13.11.5
   O2 + Homogentisate -> H+ + 4 Maleylacetoacetate  (cytosol)
   Genes: WP_034062739.1

3. Maleylacetoacetate isomerase (MACACI), EC 5.2.1.2
   4 Maleylacetoacetate -> 4 Fumarylacetoacetate  (cytosol)

4. Fumarylacetoacetase (FUMAC), EC 3.7.1.2
   H2O + 4 Fumarylacetoacetate -> Acetoacetate + Fumarate + H+  (cytosol)
   Genes: WP_034057917.1

5. 2-hydroxyhepta-2,4-diene-1,7-dioate isomerase (HHDDI)
   2-Hydroxyhepta-2-4-dienedioate <-> 2-Oxohept-3-ene-1,7-dioate  (cytosol)
   Genes: WP_034057386.1